Organism: Streptosporangium minutum. Proteins placed by automatic annotation (unreviewed entries).

Member: 3-hydroxyacyl-CoA dehydrogenase (EC 1.1.1.35). Genes: CA984_28825 (A0A243RDD5)
  a (3S)-3-hydroxyacyl-CoA + NAD(+) = a 3-oxoacyl-CoA + NADH + H(+) [RHEA:22432]

Pathway: fatty acid beta-oxidation (lipid metabolism) in Streptosporangium minutum.
